Organism: Olea europaea var. sylvestris
Source: Oeuropaea_sylvestrisCyc enzyme list, placed on PMN pathways by enzyme name (computationally predicted pathway/genome database)

Reactions in order:
1. D-ribulose 5-phosphate => aldehydo-D-arabinose 5-phosphate (EC 5.3.1.13)
   enzyme: D-arabinose 5-phosphate isomerase, encoded by Oeu036414.1, Oeu023635.1
2. aldehydo-D-arabinose 5-phosphate <=> D-arabinofuranose 5-phosphate (spontaneous)
3. D-arabinofuranose 5-phosphate + H2O + phosphoenolpyruvate => 3-deoxy-D-manno-octulosonate 8-phosphate + phosphate (EC 2.5.1.55)
   enzyme: 3-deoxy-D-manno-octulosonate 8-phosphate synthase, encoded by Oeu026000.2
4. 3-deoxy-D-manno-octulosonate 8-phosphate + H2O => 3-deoxy-α-D-manno-2-octulosonate + phosphate (EC 3.1.3.45)
   no enzyme is linked to this step in the database
5. 3-deoxy-α-D-manno-2-octulosonate + CTP => CMP-3-deoxy-β-D-manno-octulosonate + diphosphate (EC 2.7.7.38)
   enzyme: 3-deoxy-manno-octulosonate cytidylyltransferase, encoded by Oeu005415.1, Oeu044430.1, Oeu060549.1

Genes (6): Oeu036414.1, Oeu023635.1, Oeu026000.2, Oeu005415.1, Oeu044430.1, Oeu060549.1

Pathway name: CMP-3-deoxy-D-manno-octulosonate biosynthesis

Identifier: PWY-1269
Synonyms: CMP-Kdo biosynthesis I
Pathway class: CMP-3-deoxy-D-manno-octulosonate Biosynthesis
Linked pathways: CMP-3-deoxy-β-D-manno-octulosonate -> Kdo transfer to lipid IVA I
Evidence in the reference record: experimental

Summary (from the reference record of this pathway):
This pathway is almost identical to CMP-KDO biosynthesis II (from D-arabinose 5-phosphate), were it not for the first step (D-arabinose 5-phosphate ← D-ribulose 5-phosphate) which has not been shown to exist in plants yet. The existence of a potential arabinose 5-phosphate isomerase has however been postulated, and a gene sharing sequence homology with the E. coli gene (kdsD) encoding this enzyme has been brought forward [PMID 15070398].
